Malonyl-CoA biosynthesis in Clostridium fessum

Class: Lipid metabolism. Proteins placed by automatic annotation (unreviewed entries).

Sub-pathway: malonyl-CoA from acetyl-CoA
Step 1 of 1: acetyl-CoA carboxytransferase (EC 2.1.3.15). Genes: accA (C7U56_08125, A0A2T3FRB7)
  N(6)-carboxybiotinyl-L-lysyl-[protein] + acetyl-CoA = N(6)-biotinyl-L-lysyl-[protein] + malonyl-CoA [RHEA:54728]
